Receptor: efnb1
Organism: Xenopus tropicalis

Ligands in cell-cell communication lists:
efhc1: listed by ConnectomeDB2025; inferred from the human pair; PMID 22568954
epha4: listed by ConnectomeDB2025; inferred from the human pair; PMID 22568954
ephb1: listed by ConnectomeDB2025; inferred from the human pair; PMID 15777695, 22568954
ephb3: listed by ConnectomeDB2025; inferred from the human pair; PMID 22568954
ephb4: listed by ConnectomeDB2025; inferred from the human pair; PMID 22568954